# Platinum drug resistance - Meriones unguiculatus (Mongolian gerbil)
KEGG pathway mun01524
Organism: Meriones unguiculatus (Mongolian gerbil) (Eukaryotes > Animals > Mammals > Rodents)
The steps and any description are KEGG's general ones. This genome's genes are matched to them by orthology.
Class: Human Diseases > Drug resistance: antineoplastic

## Interactions and regulation (reference wiring, genes placed by orthology)
  110554386 [CDKN2A] inhibits Mdm2.
  Mdm2 inhibits Tp53.
  Tp53 induces expression of Fas, Bax, Bak1, Pmaip1 and Bbc3 (this link is lost in the disease state).
  Faslg activates Fas.
  Fas activates Fadd.
  Fadd activates Casp8.
  Casp8 activates Casp3 and Bid.
  Casp8 activates Atm and Tp53 by phosphorylation.
  Atm activates Tp53 by phosphorylation.
  Erbb2 activates Pik3cb group (Pik3cb, Pik3ca, Pik3cd, Pik3r2, Pik3r1, Pik3r3).
  Erbb2 indirectly activates Mapk3/Mapk1.
  Pik3cb group activates Pdpk1.
  Pdpk1 activates Akt2/Akt1/Akt3.
  Akt2/Akt1/Akt3 activates Cdkn1a by phosphorylation.
  Akt2/Akt1/Akt3 inhibits Bad and Casp9 by phosphorylation.
  Akt2/Akt1/Akt3 indirectly activates Birc3 group (Birc3, Birc2, Xiap, Birc5).
  Birc3 group inhibits Casp3 and Casp9.
  Casp9 activates Casp3.
  Cdkn1a inhibits Casp3 and Map3k5.
  Bad inhibits Bcl2l1 and Bcl2.
  Bcl2 inhibits Bax and Bak1.
  Bcl2l1 inhibits Bax and Bak1.
  Mapk3/Mapk1 inhibits Bad by phosphorylation.
  110545164 [CYC] group (110545164 [CYC], 110549868 [CYC], 110552819 [CYC], 110555979 [CYC], 110559601 [CYC], 110563439 [CYC]) binds Apaf1.
  The complex of Apaf1 + 110545164 [CYC] group activates Casp9.
  Pmaip1 inhibits Bcl2l1 and Bcl2.
  Bbc3 inhibits Bcl2l1 and Bcl2.

## Genes
  110545508: glutathione S-transferase Mu 1 [K00799; EC 2.5.1.18]
  110545509: glutathione S-transferase Mu 7 isoform X2 [K00799; EC 2.5.1.18]
  110545510: glutathione S-transferase Mu 6 isoform X1 [K00799; EC 2.5.1.18]
  110545512: glutathione S-transferase Mu 3 [K00799; EC 2.5.1.18]
  110545513: glutathione S-transferase Mu 2-like [K00799; EC 2.5.1.18]
  Gstm4 (110545515): glutathione S-transferase Mu 4 isoform X2 [K00799; EC 2.5.1.18]
  110545532: glutathione S-transferase Mu 2 [K00799; EC 2.5.1.18]
  Gstm3 (110545544): glutathione S-transferase Mu 3 isoform X2 [K00799; EC 2.5.1.18]
  110548307: glutathione S-transferase alpha-5 [K00799; EC 2.5.1.18]
  110548312: glutathione S-transferase-like [K00799; EC 2.5.1.18]
  Mgst2 (110549425): microsomal glutathione S-transferase 2 isoform X1 [K00799; EC 2.5.1.18]
  Gsto2 (110550379): glutathione S-transferase omega-2 isoform X1 [K00799; EC 2.5.1.18]
  Gsto1 (110550383): glutathione S-transferase omega-1 [K00799; EC 2.5.1.18]
  Mgst3 (110551803): glutathione S-transferase 3, mitochondrial [K00799; EC 2.5.1.18]
  110558691: glutathione S-transferase theta-4 [K00799; EC 2.5.1.18]
  110558696: glutathione S-transferase theta-3 [K00799; EC 2.5.1.18]
  110558698: glutathione S-transferase theta-2-like isoform X2 [K00799; EC 2.5.1.18]
  Mgst1 (110558924): microsomal glutathione S-transferase 1 isoform X1 [K00799; EC 2.5.1.18]
  110560491: glutathione S-transferase alpha-4 [K00799; EC 2.5.1.18]
  110560493: glutathione S-transferase A2 [K00799; EC 2.5.1.18]
  110560494: glutathione S-transferase A2-like [K00799; EC 2.5.1.18]
  110560497: glutathione S-transferase A2-like [K00799; EC 2.5.1.18]
  132646041: glutathione S-transferase theta-1 [K00799; EC 2.5.1.18]
  Pik3cb (110548394): phosphatidylinositol 4,5-bisphosphate 3-kinase catalytic subunit beta isoform isoform X1 [K00922; EC 2.7.1.153]
  Pik3ca (110556252): phosphatidylinositol 4,5-bisphosphate 3-kinase catalytic subunit alpha isoform [K00922; EC 2.7.1.153]
  Pik3cd (110565112): phosphatidylinositol 4,5-bisphosphate 3-kinase catalytic subunit delta isoform isoform X1 [K00922; EC 2.7.1.153]
  Apaf1 (110541243): apoptotic protease-activating factor 1 isoform X1 [K02084]
  Bad (110551603): bcl2-associated agonist of cell death isoform X1 [K02158]
  Bax (110560658): apoptosis regulator BAX isoform X1 [K02159]
  Bcl2 (110557800): apoptosis regulator Bcl-2 [K02161]
  Casp3 (132653623): caspase-3 isoform X1 [K02187; EC 3.4.22.56]
  Rev3l (110560994): DNA polymerase zeta catalytic subunit isoform X2 [K02350; EC 2.7.7.7]
  Fadd (110546885): FAS-associated death domain protein [K02373]
  Pik3r2 (110549145): phosphatidylinositol 3-kinase regulatory subunit beta [K02649]
  Pik3r1 (110553683): phosphatidylinositol 3-kinase regulatory subunit alpha isoform X1 [K02649]
  Pik3r3 (110563512): phosphatidylinositol 3-kinase regulatory subunit gamma isoform X1 [K02649]
  Top2b (110555069): DNA topoisomerase 2-beta isoform X1 [K03164; EC 5.6.2.2]
  Top2a (110558511): DNA topoisomerase 2-alpha [K03164; EC 5.6.2.2]
  Polh (110550365): DNA polymerase eta isoform X1 [K03509; EC 2.7.7.7]
  Mapk3 (110547978): mitogen-activated protein kinase 3 [K04371; EC 2.7.11.24]
  Mapk1 (110553796): mitogen-activated protein kinase 1 isoform X2 [K04371; EC 2.7.11.24]
  Faslg (110556827): tumor necrosis factor ligand superfamily member 6 [K04389]
  Fas (110561521): tumor necrosis factor receptor superfamily member 6 isoform X1 [K04390]
  Casp8 (110557662): caspase-8 isoform X1 [K04398; EC 3.4.22.61]
  Casp9 (110545060): caspase-9 isoform X1 [K04399; EC 3.4.22.62]
  Map3k5 (110554628): mitogen-activated protein kinase kinase kinase 5 isoform X1 [K04426; EC 2.7.11.25]
  Tp53 (110555127): cellular tumor antigen p53 isoform X1 [K04451]
  Akt2 (110556719): RAC-beta serine/threonine-protein kinase isoform X1 [K04456; EC 2.7.11.1]
  Akt1 (110558966): RAC-alpha serine/threonine-protein kinase [K04456; EC 2.7.11.1]
  Akt3 (110564898): RAC-gamma serine/threonine-protein kinase isoform X1 [K04456; EC 2.7.11.1]
  Bcl2l1 (110550083): bcl-2-like protein 1 isoform X1 [K04570]
  Xiap (110542115): E3 ubiquitin-protein ligase XIAP [K04725; EC 2.3.2.27]
  Bid (110546065): BH3-interacting domain death agonist isoform X2 [K04726]
  Atm (110549468): serine-protein kinase ATM isoform X1 [K04728; EC 2.7.11.1]
  Erbb2 (110562952): receptor tyrosine-protein kinase erbB-2 [K05083; EC 2.7.10.1]
  Abcc2 (110552979): ATP-binding cassette sub-family C member 2 isoform X1 [K05666]
  Pdpk1 (110553013): 3-phosphoinositide-dependent protein kinase 1 [K06276; EC 2.7.11.1]
  110554386: cyclin-dependent kinase inhibitor 2A [K06621]
  Cdkn1a (110546586): cyclin-dependent kinase inhibitor 1 isoform X2 [K06625]
  Mdm2 (110562241): E3 ubiquitin-protein ligase Mdm2 isoform X2 [K06643; EC 2.3.2.27]
  Birc5 (110550569): baculoviral IAP repeat-containing protein 5 [K08731]
  Mlh1 (110559312): DNA mismatch repair protein Mlh1 isoform X1 [K08734]
  Msh2 (110552895): DNA mismatch repair protein Msh2 [K08735]
  Msh3 (110546895): DNA mismatch repair protein Msh3 isoform X1 [K08736]
  Msh6 (110561037): DNA mismatch repair protein Msh6 isoform X1 [K08737]
  110545164: cytochrome c [K08738]
  110549868: cytochrome c [K08738]
  110552819: cytochrome c [K08738]
  110555979: cytochrome c [K08738]
  110559601: cytochrome c [K08738]
  110563439: cytochrome c [K08738]
  Pmaip1 (110555473): phorbol-12-myristate-13-acetate-induced protein 1 isoform X1 [K10131]
  Bbc3 (110561311): bcl-2-binding component 3 isoform X2 [K10132]
  Brca1 (110550902): breast cancer type 1 susceptibility protein isoform X1 [K10605; EC 2.3.2.27]
  Xpa (110555010): DNA-repair protein complementing XP-A cells [K10847]
  Ercc1 (110551502): DNA excision repair protein ERCC-1 [K10849]
  Bak1 (110543676): bcl-2 homologous antagonist/killer isoform X1 [K14021]
  Slc31a1 (110555565): high affinity copper uptake protein 1 [K14686]
  Birc3 (110553751): baculoviral IAP repeat-containing protein 3 isoform X1 [K16060]
  Birc2 (110553757): baculoviral IAP repeat-containing protein 2 isoform X4 [K16060]
  Atp7a (110541948): copper-transporting ATPase 1 isoform X1 [K17686; EC 7.2.2.8]
  Atp7b (110563877): copper-transporting ATPase 2 isoform X2 [K17686; EC 7.2.2.8]
  110560369: glutathione S-transferase P [K23790; EC 2.5.1.18]
  110560370: glutathione S-transferase P-like [K23790; EC 2.5.1.18]
